Organism: Leucosporidium creatinivorum. Proteins placed by automatic annotation (unreviewed entries).

Sub-pathway: thiamine diphosphate from thiamine
Step 1 of 1: thiamine diphosphokinase (EC 2.7.6.2). Genes: BCR35DRAFT_269805 (A0A1Y2ECI2)
  thiamine + ATP = thiamine diphosphate + AMP + H(+) [RHEA:11576]

Sub-pathway: thiamine phosphate from 4-amino-2-methyl-5-diphosphomethylpyrimidine and 4-methyl-5-(2-phosphoethyl)-thiazole
Step 1 of 1: thiamine phosphate synthase (EC 2.5.1.3); hydroxyethylthiazole kinase (EC 2.7.1.50). Genes: BCR35DRAFT_308962 (A0A1Y2DUB2)
  2-[(2R,5Z)-2-carboxy-4-methylthiazol-5(2H)-ylidene]ethyl phosphate + 4-amino-2-methyl-5-(diphosphooxymethyl)pyrimidine + 2 H(+) = thiamine phosphate + CO2 + diphosphate [RHEA:47844]
  4-methyl-5-(2-phosphooxyethyl)-thiazole + 4-amino-2-methyl-5-(diphosphooxymethyl)pyrimidine + H(+) = thiamine phosphate + diphosphate [RHEA:22328]
  2-(2-carboxy-4-methylthiazol-5-yl)ethyl phosphate + 4-amino-2-methyl-5-(diphosphooxymethyl)pyrimidine + 2 H(+) = thiamine phosphate + CO2 + diphosphate [RHEA:47848]
  5-(2-hydroxyethyl)-4-methylthiazole + ATP = 4-methyl-5-(2-phosphooxyethyl)-thiazole + ADP + H(+) [RHEA:24212]

Not placed at a step:
Member. Genes: BCR35DRAFT_319862 (A0A1Y2BZ71)
  N(6)-(pyridoxal phosphate)-L-lysyl-[4-amino-5-hydroxymethyl-2-methylpyrimidine phosphate synthase] + L-histidyl-[4-amino-5-hydroxymethyl-2-methylpyrimidine phosphate synthase] + 2 Fe(3+) + 4 H2O = L-lysyl-[4-amino-5-hydroxymethyl-2-methylpyrimidine phosphate synthase] + (2S)-2-amino-5-hydroxy-4-oxopentanoyl-[4-amino-5-hydroxymethyl-2-methylpyrimidine phosphate synthase] + 4-amino-2-methyl-5-(phosphooxymethyl)pyrimidine + 3-oxopropanoate + 2 Fe(2+) + 2 H(+) [RHEA:65756]

Pathway: thiamine diphosphate biosynthesis (cofactor biosynthesis) in Leucosporidium creatinivorum.
